# Amino acid metabolism > biosynthesis > aspartate family > aspartate-derived amino acids > methionine > salvage pathway > methylthioribose-1-phosphate isomerase (MTI)

Organism: Allium sativum
Source: MapMan bin assignment (PLAZA 5.0)

Genes assigned to this bin (1):
- Asa5G04971

Identifier: 4.1.2.2.6.4.3
Parent bin: Amino acid metabolism > biosynthesis > aspartate family > aspartate-derived amino acids > methionine > salvage pathway
